# alpha-Linolenic acid metabolism - Tamlana sp. s12
KEGG pathway tay00592
Organism: Tamlana sp. s12 (Prokaryotes > Bacteria > Bacteroidota > Tamlana)
Derived from the reference map by orthology, which does not show that the pathway is active here.
Class: Metabolism > Lipid metabolism

[Reactions]
3-Oxo-OPC8-CoA => OPC6-CoA. OPC6-CoA + Acetyl-CoA <=> CoA + 3-Oxo-OPC8-CoA (R07891, EC 2.3.1.16). Catalysed by acetyl-CoA acyltransferase: JJL45_07755.
3-Oxo-OPC6-CoA => OPC4-CoA. OPC4-CoA + Acetyl-CoA <=> CoA + 3-Oxo-OPC6-CoA (R07895, EC 2.3.1.16). Catalysed by acetyl-CoA acyltransferase: JJL45_07755.
3-Oxo-OPC4-CoA => (+)-7-Isojasmonic acid CoA. (+)-7-Isojasmonic acid CoA + Acetyl-CoA <=> CoA + 3-Oxo-OPC4-CoA (R07899, EC 2.3.1.16). Catalysed by acetyl-CoA acyltransferase: JJL45_07755.
